Nucleotide salvage pathway in Bifidobacterium indicum LMG 11587 DSM 20214
Subsystem of AGORA2 Bifidobacterium indicum LMG 11587 DSM 20214, a genome-scale metabolic model of Bifidobacterium indicum LMG 11587 DSM 20214, version 2.01. It holds 4 reactions and 3 genes.

1. Adenine Phosphoribosyltransferase (ADPT), EC 2.4.2.7, 2.4.2.8
   Adenine + 5-Phospho-alpha-D-ribose 1-diphosphate -> AMP + Diphosphate  (cytosol)
   Genes: BINDI_RS03235
   Rhea 16612; KEGG R00190; MetaNetX MNXR95482

2. Guanine Phosphoribosyltransferase (GUAPRT), EC 2.4.2.22, 2.4.2.7, 2.4.2.8
   Guanine + 5-Phospho-alpha-D-ribose 1-diphosphate -> GMP + Diphosphate  (cytosol)
   Genes: BINDI_RS05160
   Rhea 25427; KEGG R01229; MetaNetX MNXR100409

3. Hypoxanthine Phosphoribosyltransferase (Hypoxanthine) (HXPRT), EC 2.4.2.8
   Hypoxanthine + 5-Phospho-alpha-D-ribose 1-diphosphate -> IMP + Diphosphate  (cytosol)
   Genes: BINDI_RS05160
   Rhea 17976; KEGG R01132; MetaNetX MNXR100752

4. uracil phosphoribosyltransferase (UPPRT), EC 2.4.2.9
   5-Phospho-alpha-D-ribose 1-diphosphate + uracil -> Diphosphate + UMP  (cytosol)
   Genes: BINDI_RS06535 and unknown gene
   KEGG R00966; MetaNetX MNXR105142

Genes: BINDI_RS03235, BINDI_RS05160, BINDI_RS06535